Riboflavin biosynthesis in Deinococcus radiodurans R1 = ATCC 13939 = DSM 20539

Class: Cofactor biosynthesis. Proteins placed by automatic annotation (unreviewed entries).

Sub-pathway: 2-hydroxy-3-oxobutyl phosphate from D-ribulose 5-phosphate
Step 1 of 1: 3,4-dihydroxy-2-butanone-4-phosphate synthase (EC 4.1.99.12); GTP cyclohydrolase II (EC 3.5.4.25). Genes: ribBA (DR_0155, Q9RXZ9)
  D-ribulose 5-phosphate = (2S)-2-hydroxy-3-oxobutyl phosphate + formate + H(+) [RHEA:18457]
  GTP + 4 H2O = 2,5-diamino-6-hydroxy-4-(5-phosphoribosylamino)-pyrimidine + formate + 2 phosphate + 3 H(+) [RHEA:23704]

Sub-pathway: 5-amino-6-(D-ribitylamino)uracil from GTP
Step 2 of 4: diaminohydroxyphosphoribosylaminopyrimidine deaminase (EC 3.5.4.26); 5-amino-6-(5-phosphoribosylamino)uracil reductase (EC 1.1.1.193). Genes: DR_0153 (Q9RY01)
  2,5-diamino-6-hydroxy-4-(5-phosphoribosylamino)-pyrimidine + H2O + H(+) = 5-amino-6-(5-phospho-D-ribosylamino)uracil + NH4(+) [RHEA:21868]
  5-amino-6-(5-phospho-D-ribitylamino)uracil + NADP(+) = 5-amino-6-(5-phospho-D-ribosylamino)uracil + NADPH + H(+) [RHEA:17845]
